# Tryptophan metabolism - Alcaligenes faecalis ZD02
KEGG pathway afa00380
Organism: Alcaligenes faecalis ZD02 (Prokaryotes > Bacteria > Betaproteobacteria > Alcaligenes)
Derived from the reference map by orthology, which does not show that the pathway is active here.
Class: Metabolism > Amino acid metabolism

Reactions
  L-Tryptophan => L-Formylkynurenine. L-Tryptophan + Oxygen <=> L-Formylkynurenine (R00678, EC 1.13.11.11). Catalysed by tryptophan 2,3-dioxygenase: UZ73_11950.
  3-Hydroxy-L-kynurenine => 3-Hydroxyanthranilate. 3-Hydroxy-L-kynurenine + H2O <=> 3-Hydroxyanthranilate + L-Alanine (R02668, EC 3.7.1.3). Catalysed by kynureninase: UZ73_08295.
  3-Hydroxyanthranilate => Cinnavalininate. 2 3-Hydroxyanthranilate + 4 Oxygen <=> Cinnavalininate + 2 Superoxide + 2 Hydrogen peroxide + 2 H+ (R02670, EC 1.11.1.6). Catalysed by catalase: UZ73_02455, UZ73_10755.
  Indole-3-acetaldehyde => Indole-3-acetate. Indole-3-acetaldehyde + NAD+ + H2O <=> Indole-3-acetate + NADH + H+ (R02678, EC 1.2.1.3). Catalysed by aldehyde dehydrogenase (NAD+): UZ73_06945.
  (Indol-3-yl)acetamide => Indole-3-acetate. (Indol-3-yl)acetamide + H2O <=> Indole-3-acetate + Ammonia (R03096, EC 3.5.1.4, 3.5.1.-). Catalysed by amidase: UZ73_00365, UZ73_09790; indoleacetamide hydrolase: UZ73_14930.
  3-Indoleacetonitrile => Indole-3-acetate. 3-Indoleacetonitrile + 2 H2O <=> Indole-3-acetate + Ammonia (R03093, EC 3.5.5.1). Catalysed by nitrilase: UZ73_10375, UZ73_12600.
  L-Formylkynurenine => Formylanthranilate. L-Formylkynurenine + H2O <=> Formylanthranilate + L-Alanine (R03936, EC 3.7.1.3). Catalysed by kynureninase: UZ73_08295.
  L-Kynurenine => Anthranilate. L-Kynurenine + H2O <=> Anthranilate + L-Alanine (R00987, EC 3.7.1.3). Catalysed by kynureninase: UZ73_08295.
  3-Hydroxykynurenamine => 4,8-Dihydroxyquinoline. 3-Hydroxykynurenamine + Oxygen <=> 4,8-Dihydroxyquinoline + Ammonia + Hydrogen peroxide (R04907, EC 1.4.3.4). Catalysed by monoamine oxidase: UZ73_06080.
  2-Oxoadipate => Glutaryl-CoA. 2-Oxoadipate + CoA + NAD+ <=> Glutaryl-CoA + CO2 + NADH + H+ (R01933, EC 1.2.1.-). Catalysed by dihydrolipoyl dehydrogenase: UZ73_00495, UZ73_00545, UZ73_05370; 2-oxoglutarate dehydrogenase E2 component (dihydrolipoamide succinyltransferase): UZ73_05375.
  Glutaryl-CoA => Crotonoyl-CoA. Glutaryl-CoA + Electron-transferring flavoprotein <=> Crotonoyl-CoA + Reduced electron-transferring flavoprotein + CO2 (R02488, EC 1.3.8.6). Catalysed by glutaryl-CoA dehydrogenase: UZ73_06895.
  Crotonoyl-CoA => (S)-3-Hydroxybutanoyl-CoA. (S)-3-Hydroxybutanoyl-CoA <=> Crotonoyl-CoA + H2O (R03026, EC 4.2.1.17). Catalysed by enoyl-CoA hydratase: UZ73_12825; 3-hydroxyacyl-CoA dehydrogenase / enoyl-CoA hydratase / 3-hydroxybutyryl-CoA epimerase: UZ73_11105.
  (S)-3-Hydroxybutanoyl-CoA => Acetoacetyl-CoA. (S)-3-Hydroxybutanoyl-CoA + NAD+ <=> Acetoacetyl-CoA + NADH + H+ (R01975, EC 1.1.1.35). Catalysed by 3-hydroxyacyl-CoA dehydrogenase / enoyl-CoA hydratase / 3-hydroxybutyryl-CoA epimerase: UZ73_11105.
  Acetoacetyl-CoA => Acetyl-CoA. 2 Acetyl-CoA <=> CoA + Acetoacetyl-CoA (R00238, EC 2.3.1.9). Catalysed by acetyl-CoA C-acetyltransferase: UZ73_00660, UZ73_00665, UZ73_04355, UZ73_05530, UZ73_09980, UZ73_11110.
  5-Hydroxykynurenamine => 4,6-Dihydroxyquinoline. 5-Hydroxykynurenamine + H2O + Oxygen <=> 4,6-Dihydroxyquinoline + Ammonia + Hydrogen peroxide + H2O (R04908, EC 1.4.3.4). Catalysed by monoamine oxidase: UZ73_06080.
  Serotonin => 5-Hydroxyindoleacetaldehyde. Serotonin + H2O + Oxygen <=> 5-Hydroxyindoleacetaldehyde + Ammonia + Hydrogen peroxide (R02908, EC 1.4.3.4). Catalysed by monoamine oxidase: UZ73_06080.
  5-Hydroxyindoleacetaldehyde => 5-Hydroxyindoleacetate. 5-Hydroxyindoleacetaldehyde + NAD+ + H2O <=> 5-Hydroxyindoleacetate + H+ + NADH (R04903, EC 1.2.1.3). Catalysed by aldehyde dehydrogenase (NAD+): UZ73_06945.
  Tryptamine => Indole-3-acetaldehyde. Tryptamine + H2O + Oxygen <=> Indole-3-acetaldehyde + Ammonia + Hydrogen peroxide (R02173, EC 1.4.3.4). Catalysed by monoamine oxidase: UZ73_06080.
